A KEGG organism pathway
Organism: Virgibacillus halodenitrificans (Prokaryotes > Bacteria > Bacilli > Virgibacillus)
Derived from the reference map by orthology, which does not show that the pathway is active here.

## Genes
BME96_15045: hypothetical protein [K01186; EC 3.2.1.18]
BME96_15610: beta-galactosidase [K01190; EC 3.2.1.23]
BME96_05190: hypothetical protein [K12373; EC 3.2.1.52]
BME96_15580: hypothetical protein [K12373; EC 3.2.1.52]
BME96_16475: hypothetical protein [K23989; EC 3.2.1.96]

The pathway described above: Other glycan degradation - Virgibacillus halodenitrificans
KEGG pathway vhl00511
Class: Metabolism > Glycan biosynthesis and metabolism
